One subsystem of Aeromonas_bestiarum_S24_bc24_testmultiplegenomes (TheMEMOLab/SalmonMicrobialGenomeAtlas_SMGA), a genome-scale metabolic model of Aeromonas bestiarum: 3 reactions and 3 genes.
The model file names no subsystems; reactions are grouped by the subsystem or pathway that their identifiers have in BiGG, VMH, KEGG or MetaCyc, so a group may be only a fragment of its pathway.

reaction | equation | compartment | EC | gene rule | PMID
ATP D fructose 1 phosphate 6 phosphotransferase | ATP + D-Fructose 1-phosphate → H+ + ADP + D-Fructose 1,6-bisphosphate | cytosol | 2.7.1.56 | Aeromonas_bestiarum_S24_bc24__testmultiplegenomes.RAST.CDS.2788 | -
D Fructose 1 phosphate D glyceraldehyde 3 phosphate lyase | D-Fructose 1-phosphate ⇌ Dihydroxyacetone phosphate + D-Glyceraldehyde | cytosol | 4.1.2.13 | Aeromonas_bestiarum_S24_bc24__testmultiplegenomes.RAST.CDS.4405 | -
Protein Npai phosphohistidine sugar Npai phosphotransferase | L Sorbose + nprsphis ⇌ srbL1p + phis | cytosol | 2.7.1.69 | Aeromonas_bestiarum_S24_bc24__testmultiplegenomes.RAST.CDS.3682 | -

Genes: Aeromonas_bestiarum_S24_bc24__testmultiplegenomes.RAST.CDS.2788, Aeromonas_bestiarum_S24_bc24__testmultiplegenomes.RAST.CDS.4405, Aeromonas_bestiarum_S24_bc24__testmultiplegenomes.RAST.CDS.3682

Subsystem: Fructose and mannose metabolism